Organism: Xanthomarina maritima. Proteins placed by automatic annotation (unreviewed entries).

Sub-pathway: menaquinol from 1,4-dihydroxy-2-naphthoate
Step 1 of 2: 1,4-dihydroxy-2-naphthoate polyprenyltransferase (EC 2.5.1.74). Genes: menA (FVF61_03005, A0A5D0GJV1)
  an all-trans-polyprenyl diphosphate + 1,4-dihydroxy-2-naphthoate + H(+) = a 2-demethylmenaquinol + CO2 + diphosphate [RHEA:26478]
Step 2 of 2: demethylmenaquinone methyltransferase (EC 2.1.1.163). Genes: ubiE (FVF61_11015, A0A5D0G2M1)
  a 2-demethylmenaquinol + S-adenosyl-L-methionine = a menaquinol + S-adenosyl-L-homocysteine + H(+) [RHEA:42640]

Not placed at a step:
Member: 2-succinyl-5-enolpyruvyl-6-hydroxy-3-cyclohexene-1-carboxylic-acid synthase (EC 2.2.1.9). Genes: menD (FVF61_03020, A0A5D0GLC3)
  isochorismate + 2-oxoglutarate + H(+) = 5-enolpyruvoyl-6-hydroxy-2-succinyl-cyclohex-3-ene-1-carboxylate + CO2 [RHEA:25593]
Member: 1,4-dihydroxy-2-naphthoyl-CoA synthase (EC 4.1.3.36). Genes: menB (FVF61_03010, A0A5D0GN56)
  2-succinylbenzoyl-CoA + H(+) = 1,4-dihydroxy-2-naphthoyl-CoA + H2O [RHEA:26562]

Pathway: menaquinone biosynthesis (quinol/quinone metabolism) in Xanthomarina maritima.
